# Enzyme classification > EC_3 hydrolases > EC_3.2 glycosylase

Organism: Aquilegia oxysepala
Source: MapMan bin assignment (PLAZA 5.0)

Genes assigned to this bin (131):
Aqoxy1G00501, Aqoxy1G00559, Aqoxy1G00696, Aqoxy1G00735, Aqoxy1G00837, Aqoxy1G01550, Aqoxy1G02172, Aqoxy1G02173, Aqoxy1G02606, Aqoxy1G02698, Aqoxy1G02920, Aqoxy1G03582, Aqoxy1G03912, Aqoxy1G04171, Aqoxy1G04188, Aqoxy225s003, Aqoxy237s001, Aqoxy2G00115, Aqoxy2G00258, Aqoxy2G00569, Aqoxy2G00570, Aqoxy2G00723, Aqoxy2G00799, Aqoxy2G00858, Aqoxy2G01190,
Aqoxy2G01445, Aqoxy2G01643, Aqoxy2G01739, Aqoxy2G02128, Aqoxy2G02489, Aqoxy2G02529, Aqoxy2G02590, Aqoxy2G02593, Aqoxy2G02862, Aqoxy2G02888, Aqoxy2G02955, Aqoxy2G02956, Aqoxy2G02957, Aqoxy2G02958, Aqoxy2G02959, Aqoxy2G02971, Aqoxy2G03354, Aqoxy2G03910, Aqoxy2G04164, Aqoxy3G01002, Aqoxy3G01053, Aqoxy3G02180, Aqoxy3G02246, Aqoxy3G02906, Aqoxy3G02907,
Aqoxy3G02933, Aqoxy3G02986, Aqoxy3G03597, Aqoxy3G04347, Aqoxy3G04348, Aqoxy3G04350, Aqoxy4G00319, Aqoxy4G00348, Aqoxy4G01895, Aqoxy4G02375, Aqoxy4G02733, Aqoxy4G02930, Aqoxy5G00500, Aqoxy5G00791, Aqoxy5G00883, Aqoxy5G01272, Aqoxy5G01273, Aqoxy5G01526, Aqoxy5G01987, Aqoxy5G02007, Aqoxy5G02022, Aqoxy5G02075, Aqoxy5G02079, Aqoxy5G02085, Aqoxy5G02483,
Aqoxy5G02749, Aqoxy5G02828, Aqoxy5G02836, Aqoxy5G02837, Aqoxy5G03145, Aqoxy5G03149, Aqoxy5G03150, Aqoxy5G03488, Aqoxy5G03489, Aqoxy5G03491, Aqoxy5G03840, Aqoxy5G03919, Aqoxy5G04100, Aqoxy5G04101, Aqoxy5G04192, Aqoxy5G04300, Aqoxy6G00341, Aqoxy6G00372, Aqoxy6G01091, Aqoxy6G01281, Aqoxy6G01282, Aqoxy6G01591, Aqoxy6G02185, Aqoxy6G02273, Aqoxy6G02669,
Aqoxy7G00005, Aqoxy7G00056, Aqoxy7G00534_Aqoxy7G00536, Aqoxy7G00912, Aqoxy7G00913, Aqoxy7G01012, Aqoxy7G01551, Aqoxy7G02266, Aqoxy7G02602, Aqoxy7G02836, Aqoxy7G02839, Aqoxy7G02840, Aqoxy7G02843, Aqoxy7G02844, Aqoxy7G02915, Aqoxy7G02916, Aqoxy7G02917, Aqoxy7G03465, Aqoxy7G03481, Aqoxy7G03482, Aqoxy7G03670, Aqoxy7G03704, Aqoxy7G03706, Aqoxy7G03707, Aqoxy7G03708,
Aqoxy7G03709, Aqoxy7G03728, Aqoxy7G03874, Aqoxy7G03974, Aqoxy7G04091, Aqoxy7G04197

Identifier: 50.3.2
Parent bin: Enzyme classification > EC_3 hydrolases
